Galactose metabolism - Pyrobaculum oguniense
KEGG pathway pog00052
Organism: Pyrobaculum oguniense (Prokaryotes > Archaea > Thermoproteota > Pyrobaculum)
Genes are placed on KEGG's reference pathway by orthology. The organism may not use every step.
Class: Metabolism > Carbohydrate metabolism

UDP-Gal biosynthesis, Gal => UDP-Gal (module M00554, complete in this genome)
1) alpha-D-Galactose => alpha-D-Galactose 1-phosphate. ATP + alpha-D-Galactose <=> ADP + alpha-D-Galactose 1-phosphate (R01092, EC 2.7.1.6). Catalysed by galactokinase: Pogu_2085.
2) alpha-D-Galactose 1-phosphate <=> UDP-alpha-D-galactose. UDP-glucose + alpha-D-Galactose 1-phosphate <=> D-Glucose 1-phosphate + UDP-alpha-D-galactose (R00955, EC 2.7.7.12). Catalysed by UDPglucose--hexose-1-phosphate uridylyltransferase: Pogu_2086.

Further reactions
  UDP-alpha-D-galactose <=> UDP-glucose. UDP-glucose <=> UDP-alpha-D-galactose (R00291, EC 5.1.3.2). Catalysed by UDP-glucose 4-epimerase: Pogu_2042, Pogu_2774.
  2-Dehydro-3-deoxy-6-phospho-D-galactonate => D-Glyceraldehyde 3-phosphate. 2-Dehydro-3-deoxy-6-phospho-D-galactonate <=> Pyruvate + D-Glyceraldehyde 3-phosphate (R01064, EC 4.1.2.55). Catalysed by 2-dehydro-3-deoxy-phosphogluconate/2-dehydro-3-deoxy-6-phosphogalactonate aldolase: Pogu_0825.
  alpha-D-Glucose <=> alpha-D-Glucose 6-phosphate. ATP + alpha-D-Glucose <=> ADP + alpha-D-Glucose 6-phosphate (R01786, EC 2.7.1.2). Catalysed by glucokinase: Pogu_0258.
  Sucrose => D-Glucose + D-Fructose. Sucrose + H2O <=> D-Fructose + D-Glucose (R00801, EC 3.2.1.20). Catalysed by alpha-glucosidase: Pogu_0081.
  2-Dehydro-3-deoxy-D-galactonate => D-Glyceraldehyde. 2-Dehydro-3-deoxy-D-galactonate <=> Pyruvate + D-Glyceraldehyde (R10616, EC 4.1.2.55). Catalysed by 2-dehydro-3-deoxy-phosphogluconate/2-dehydro-3-deoxy-6-phosphogalactonate aldolase: Pogu_0825.

Modules complete in this genome
  UDP-Gal biosynthesis, Gal => UDP-Gal (M00554)
